Gluconeogenesis in Propioniferax innocua

Class: Carbohydrate biosynthesis. Proteins placed by automatic annotation (unreviewed entries).

Member: phosphoenolpyruvate carboxykinase (GTP) (EC 4.1.1.32). Genes: pckG (FB460_1193, A0A542ZSQ0)
  oxaloacetate + GTP = phosphoenolpyruvate + GDP + CO2 [RHEA:10388]
Member: fructose-bisphosphatase (EC 3.1.3.11). Genes: FB460_1074 (A0A542ZSE9)
  beta-D-fructose 1,6-bisphosphate + H2O = beta-D-fructose 6-phosphate + phosphate [RHEA:11064]
Member: glucose-6-phosphate isomerase (EC 5.3.1.9). Genes: pgi (FB460_2462, A0A542Z8A0)
  alpha-D-glucose 6-phosphate = beta-D-fructose 6-phosphate [RHEA:11816]
Member: triose-phosphate isomerase (EC 5.3.1.1). Genes: tpiA (FB460_0439, A0A542ZQL9)
  D-glyceraldehyde 3-phosphate = dihydroxyacetone phosphate [RHEA:18585]
Member: pyruvate carboxylase (EC 6.4.1.1). Genes: FB460_1774 (A0A542ZC48)
  hydrogencarbonate + pyruvate + ATP = oxaloacetate + ADP + phosphate + H(+) [RHEA:20844]
